One subsystem of Chlorella Ohadii GEM (fayazsoleymani/c_ohadii_GEM), a genome-scale metabolic model of Chlorella ohadii: 5 reactions and 10 genes.

reaction | equation | compartment | EC | gene rule | PMID
phosphatidate cytidylyltransferase;CTP:phosphatidate cytidyltransferase;CDP-diacylglycerol synthase | CTP + L-PHOSPHATIDATE + H+ → CDPDIACYLGLYCEROL + diphosphate | endoplasmicReticulum | 2.7.7.41 | KAI7843445.1 or KAI7835882.1 or KAI7838586.1 | -
GDP-D-mannose pyrophosphorylase;mannose-1-phosphate-guanyltransferase;mannose-1-phosphate guanylyltransferase | GTP + alpha-D-mannose 1-phosphate + H+ → GDP-alpha-D-mannose + diphosphate | cytoplasm | 2.7.7.13 | KAI7837580.1 | -
3-phosphohydroxypyruvate phosphatase | 3-phosphooxypyruvate + H2O → phosphate + hydroxypyruvate | endoplasmicReticulum | - | KAI7842979.1 | -
phlorisovalerophenone prenyltransferase;phlorisovalerophenone dimethylallyltransferase | phlorisovalerophenone + prenyl diphosphate → 4-prenylphlorisovalerophenone + H+ + diphosphate | chloroplast | 2.5.1.136 | KAI7839417.1 | -
cinnamate:CoA ligase;trans-cinnamate:CoA ligase | CoA + cinnamate + ATP → AMP + cinnamoyl-CoA + diphosphate | cytoplasm | - | KAI7843602.1 or KAI7846029.1 or KAI7840018.1 or KAI7843215.1 | -

Subsystem: type I lipoteichoic acid biosynthesis (S. aureus)